Vancomycin resistance - Limosilactobacillus fermentum F-6
KEGG pathway lff01502
Organism: Limosilactobacillus fermentum F-6 (Prokaryotes > Bacteria > Bacilli > Limosilactobacillus)
Projected from a reference pathway through KEGG orthologs, so not all of it need apply to this organism.
Class: Human Diseases > Drug resistance: antimicrobial

Vancomycin (VCM) is a glycopeptide antibiotic agent that inhibits the synthesis of peptidolgycan in the production of bacterial cell walls. It is active in most Gram-positive bacteria and acts by binding to the D-Ala-D-Ala C-terminus of pentapeptide, thus blocking the addition of subunits to the peptidoglycan backbone. The resistance to VCM was first described among enterococci in the late 1980s in Europe. Subsequently, vancomycin-resistant enteococci (VRE) have been observed in many countries. The genes encoding resistance are carried on plasmids that can tranfer themselves from cell to cell and on tranponsons that can jump from plamids to the chromosome. Up to now, at least six resistance operon types are characterized, namely VanA, VanB, VanC, VanD, VanE and VanG. The VanA and VanB operons are detected on plasmids or in the chromosome, whereas the rest are found in the chromosome. In addition, Streptomyces, which is non-pathogenic, non-glycopeptide-producing actinomycete, also shows high-level resistance to VCM. In Streptomyces, novel genes (vanK and vanJ) are characterized with no counterparts found in the resistance clusters of pathogenic bacteria. The expression of vancomycin resistance pathway is induced by the VanS-VanR two component system, and D-Ala-D-Lac or D-Ala-D-Ser dipsipeptides are formed in place of D-Ala-D-Ala dipeptide. Thus, VCM cannot bind to pentadepsipeptide[D-Lac] or pentadepsipeptide[D-Ser]. The D-Ala-D-Lac variation shows high levels of resistance to VCM, especially in VanA type, wheras the D-Ala-D-Ser variation shows low levels of resistance. The modified pepidoglycan can interact with cross-linking enzymes (PBPs), thus cell wall is successfully formed.

## Genes
ddl (LBFF_0491): D-alanine-D-alanine ligase A [K01921; EC 6.3.2.4]
LBFF_0232: Alanine racemase [K01775; EC 5.1.1.1]
LBFF_0229: UDP-N-acetylmuramoylalanyl-D-glutamyl-2,6 [K01929; EC 6.3.2.10]
mraY (LBFF_0591): Phospho-N-acetylmuramoyl-pentapeptide-transferase [K01000; EC 2.7.8.13]
murG (LBFF_0593): Acetylglucosaminyltransferase [K02563; EC 2.4.1.227]
